C5-Branched dibasic acid metabolism - Lentilactobacillus buchneri subsp. silagei CD034
KEGG pathway lbn00660
Organism: Lentilactobacillus buchneri subsp. silagei CD034 (Prokaryotes > Bacteria > Bacilli > Lentilactobacillus)
Projected from a reference pathway through KEGG orthologs, so not all of it need apply to this organism.
Class: Metabolism > Carbohydrate metabolism

[Reactions]
* Pyruvate => (S)-2-Acetolactate. (S)-2-Acetolactate + CO2 <=> 2 Pyruvate (R00226, EC 2.2.1.6). Catalysed by acetolactate synthase I/II/III large subunit: als (LBUCD034_0052).
* (S)-2-Acetolactate => (R)-Acetoin. (S)-2-Acetolactate <=> (R)-Acetoin + CO2 (R02948, EC 4.1.1.5). Catalysed by acetolactate decarboxylase: aldB1 (LBUCD034_0051), aldB2 (LBUCD034_0198).
